MapMan bin: Cellular respiration > oxidative phosphorylation > cytochrome c oxidase complex > plant-specific components > component Cox-X4
Species: Physcomitrium patens
Database: MapMan bin assignment (MapMan store resource 542)
Identifier: 2.4.5.2.3
Parent bin: Cellular respiration > oxidative phosphorylation > cytochrome c oxidase complex > plant-specific components

Genes assigned to this bin (1):
- pp3c19_5160v3.1
